Glycerophospholipid metabolism - Pan troglodytes (chimpanzee)
KEGG pathway ptr00564
Organism: Pan troglodytes (chimpanzee) (Eukaryotes > Animals > Mammals > Primates)
Projected from a reference pathway through KEGG orthologs, so not all of it need apply to this organism.
Class: Metabolism > Lipid metabolism

## Phosphatidylcholine (PC) biosynthesis, choline => PC (module M00090, complete in this genome)
(1) Choline => Choline phosphate. ATP + Choline <=> ADP + Choline phosphate (R01021, EC 2.7.1.32). Catalysed by choline/ethanolamine kinase: CHKA (451376), CHKB (739393).
(2) Choline phosphate => CDP-choline. CTP + Choline phosphate <=> Diphosphate + CDP-choline (R01890, EC 2.7.7.15). Catalysed by choline-phosphate cytidylyltransferase: PCYT1A (471049), PCYT1B (465542).
(3) CDP-choline => Phosphatidylcholine. CDP-choline + 1,2-Diacyl-sn-glycerol <=> CMP + Phosphatidylcholine (R01321, EC 2.7.8.2). Catalysed by diacylglycerol cholinephosphotransferase: CHPT1 (467109); choline/ethanolamine phosphotransferase: CEPT1 (457116).

## Phosphatidylcholine (PC) biosynthesis, PE => PC (module M00091, complete in this genome)
(1) Phosphatidylethanolamine => Phosphatidyl-N-methylethanolamine. S-Adenosyl-L-methionine + Phosphatidylethanolamine <=> S-Adenosyl-L-homocysteine + Phosphatidyl-N-methylethanolamine (R02056, EC 2.1.1.17). Catalysed by phosphatidylethanolamine/phosphatidyl-N-methylethanolamine N-methyltransferase: PEMT (454478).
(2) Phosphatidyl-N-methylethanolamine => Phosphatidyl-N-dimethylethanolamine. S-Adenosyl-L-methionine + Phosphatidyl-N-methylethanolamine <=> S-Adenosyl-L-homocysteine + Phosphatidyl-N-dimethylethanolamine (R03424, EC 2.1.1.71). Catalysed by phosphatidylethanolamine/phosphatidyl-N-methylethanolamine N-methyltransferase: PEMT.
(3) Phosphatidyl-N-dimethylethanolamine => Phosphatidylcholine. S-Adenosyl-L-methionine + Phosphatidyl-N-dimethylethanolamine <=> S-Adenosyl-L-homocysteine + Phosphatidylcholine (R01320, EC 2.1.1.71). Catalysed by phosphatidylethanolamine/phosphatidyl-N-methylethanolamine N-methyltransferase: PEMT.

## Phosphatidylethanolamine (PE) biosynthesis, ethanolamine => PE (module M00092, complete in this genome)
(1) Ethanolamine => Ethanolamine phosphate. ATP + Ethanolamine <=> ADP + Ethanolamine phosphate (R01468, EC 2.7.1.82). Catalysed by ethanolamine kinase: ETNK2 (457653), ETNK1 (101057524); choline/ethanolamine kinase: CHKA, CHKB.
(2) Ethanolamine phosphate => CDP-ethanolamine. CTP + Ethanolamine phosphate <=> Diphosphate + CDP-ethanolamine (R02038, EC 2.7.7.14). Catalysed by ethanolamine-phosphate cytidylyltransferase: PCYT2 (454974).
(3) CDP-ethanolamine => Phosphatidylethanolamine. CDP-ethanolamine + 1,2-Diacyl-sn-glycerol <=> CMP + Phosphatidylethanolamine (R02057, EC 2.7.8.1). Catalysed by ethanolaminephosphotransferase: SELENOI (100286802); choline/ethanolamine phosphotransferase: CEPT1.

## Phosphatidylethanolamine (PE) biosynthesis, PA => PS => PE (module M00093, partly present)
(1) Phosphatidate => CDP-diacylglycerol. CTP + Phosphatidate <=> Diphosphate + CDP-diacylglycerol (R01799, EC 2.7.7.41). Catalysed by phosphatidate cytidylyltransferase: CDS2 (469872), CDS1 (461202).
(2) CDP-diacylglycerol => Phosphatidylserine. Reaction R01800. No gene is listed for this step.
(3) Phosphatidylserine => Phosphatidylethanolamine. Phosphatidylserine <=> Phosphatidylethanolamine + CO2 (R02055, EC 4.1.1.65). Catalysed by phosphatidylserine decarboxylase: PISD (107970227).

## Further reactions
- Choline => Acetylcholine. Acetyl-CoA + Choline <=> CoA + Acetylcholine (R01023, EC 2.3.1.6). Catalysed by choline O-acetyltransferase: CHAT (450451).
- Acetylcholine => Choline. Acetylcholine + H2O <=> Choline + Acetate (R01026, EC 3.1.1.7). Catalysed by acetylcholinesterase: ACHE (100609296).
- Choline phosphate => Choline. Choline phosphate + H2O <=> Choline + Orthophosphate (R06871, EC 3.1.3.75). Catalysed by phosphoethanolamine/phosphocholine phosphatase: PHOSPHO1 (455200).
- Phosphatidylcholine => Phosphatidate. Phosphatidylcholine + H2O <=> Phosphatidate + Choline (R01310, EC 3.1.4.4). Catalysed by phospholipase D1/2: PLD1 (470996), PLD2 (454454); phospholipase D3/4: PLD3 (468882), PLD4 (453205).
- Phosphatidate => 1,2-Diacyl-sn-glycerol. Phosphatidate + H2O <=> 1,2-Diacyl-sn-glycerol + Orthophosphate (R02239, EC 3.1.3.4). Catalysed by phospholipid phosphatase: PLPP1 (461869), PLPP3 (456884), PLPP2 (455525); phosphatidate phosphatase LPIN: LPIN1 (459036), LPIN3 (458255), LPIN2 (455317); diacylglycerol diphosphate phosphatase / phosphatidate phosphatase: PLPP5 (464118), PLPP4 (741827).
- 1,2-Diacyl-sn-glycerol => Phosphatidate. ATP + 1,2-Diacyl-sn-glycerol <=> ADP + Phosphatidate (R02240, EC 2.7.1.107). Catalysed by diacylglycerol kinase (ATP): DGKZ (451153), DGKE (468414), DGKB (463271), DGKQ (461052), DGKA (451976), DGKH (452564), DGKI (738801), DGKG (460907), DGKD (460025), DGKK (473607).
- Phosphatidylcholine => 1-Acyl-sn-glycero-3-phosphocholine. Phosphatidylcholine + H2O <=> 1-Acyl-sn-glycero-3-phosphocholine + Fatty acid (R01315, EC 3.1.1.4). Catalysed by secretory phospholipase A2: PLA2G2E (748864), PLA2G2F (748868), PLA2G2D (469200), PLA2G12B (466292), PLA2G10 (740803), PLA2G2A (456587), PLA2G5 (456588), PLA2G3 (470183), PLA2G1B (742280), PLA2G12A (736845), PLA2G2C (469137), 739070, 112205828, 112205829; phospholipase B1, membrane-associated: PLB1 (459117); cytosolic phospholipase A2: PLA2G4E (467664), PLA2G4A (469617), PLA2G4B (747584), PLA2G4C (468935), PLA2G4D (100610135), PLA2G4F (453356); calcium-independent phospholipase A2: PLA2G6 (470208); HRAS-like suppressor 3: PLAAT3 (451279), PLAAT2 (451278), 112204758.
- 1-Acyl-sn-glycero-3-phosphocholine => Phosphatidylcholine. Acyl-CoA + 1-Acyl-sn-glycero-3-phosphocholine <=> CoA + Phosphatidylcholine (R01318, EC 2.3.1.23). Catalysed by lysophosphatidylcholine acyltransferase / lyso-PAF acetyltransferase: LPCAT2 (454095), LPCAT1 (461698); lysophospholipid acyltransferase: LPCAT4 (453302); lysophospholipid acyltransferase 5: LPCAT3 (451807).
- Phosphatidylcholine => 2-Acyl-sn-glycero-3-phosphocholine. Phosphatidylcholine + H2O <=> 2-Acyl-sn-glycero-3-phosphocholine + Fatty acid (R01316, EC 3.1.1.32). Catalysed by HRAS-like suppressor 3: PLAAT3, PLAAT2, 112204758.
- Phosphatidylcholine => 1-Acyl-sn-glycero-3-phosphocholine. Phosphatidylcholine + Sterol <=> 1-Acyl-sn-glycero-3-phosphocholine + Steryl ester (R02114, EC 2.3.1.43). Catalysed by lecithin-cholesterol acyltransferase: LCAT (743056).
- 1-Acyl-sn-glycero-3-phosphocholine => sn-Glycero-3-phosphocholine. 1-Acyl-sn-glycero-3-phosphocholine + H2O <=> sn-Glycero-3-phosphocholine + Fatty acid (R02746, EC 3.1.1.5). Catalysed by lysophospholipase I: LYPLA1 (464177); lysophospholipase III: PLA2G15 (454188); phospholipase B1, membrane-associated: PLB1; lysophospholipid hydrolase: PNPLA6 (455659).
- sn-Glycero-3-phosphocholine => sn-Glycerol 3-phosphate + Choline. sn-Glycero-3-phosphocholine + H2O <=> Choline + sn-Glycerol 3-phosphate (R01030, EC 3.1.4.2). Catalysed by glycerophosphocholine phosphodiesterase GPCPD1: GPCPD1 (458085).
- sn-Glycerol 3-phosphate <=> Glycerone phosphate. sn-Glycerol 3-phosphate + NAD+ <=> Glycerone phosphate + NADH + H+ (R00842, EC 1.1.1.8). Catalysed by glycerol-3-phosphate dehydrogenase (NAD+): GPD1 (741054), GPD1L (750218).
- Glycerone phosphate => Acylglycerone phosphate. Acyl-CoA + Glycerone phosphate <=> CoA + Acylglycerone phosphate (R01013, EC 2.3.1.42). Catalysed by glyceronephosphate O-acyltransferase: GNPAT (741681).
- 1-Acyl-sn-glycerol 3-phosphate => Phosphatidate. Phosphatidate + CoA <=> 1-Acyl-sn-glycerol 3-phosphate + Acyl-CoA (R02241, EC 2.3.1.51). Catalysed by lysophosphatidate acyltransferase: AGPAT1 (462582), AGPAT2 (748669); lysocardiolipin and lysophospholipid acyltransferase: LCLAT1 (459129); lysophospholipid acyltransferase 1/2: MBOAT1 (462465), MBOAT2 (459013); lysophosphatidic acid acyltransferase / lysophosphatidylinositol acyltransferase: AGPAT3 (737305), AGPAT4 (741254); lysophosphatidiate acyltransferase: AGPAT5 (463969).
- sn-Glycerol 3-phosphate <=> Glycerone phosphate. sn-Glycerol 3-phosphate + FAD <=> Glycerone phosphate + FADH2 (R00848, EC 1.1.5.3). Catalysed by glycerol-3-phosphate dehydrogenase: GPD2 (459670).
- sn-Glycerol 3-phosphate => 1-Acyl-sn-glycerol 3-phosphate. sn-Glycerol 3-phosphate + Acyl-CoA <=> 1-Acyl-sn-glycerol 3-phosphate + CoA (R00851, EC 2.3.1.15). Catalysed by glycerol-3-phosphate O-acyltransferase 1/2: GPAM (450738), GPAT2 (741222), 107971389; glycerol-3-phosphate O-acyltransferase 3/4: GPAT4 (464140), GPAT3 (461204).
- CDP-glycerol => sn-Glycerol 3-phosphate. CDP-glycerol + H2O <=> CMP + sn-Glycerol 3-phosphate (R00855, EC 3.6.1.16). Catalysed by manganese-dependent ADP-ribose/CDP-alcohol diphosphatase: ADPRM (745728).
- Phosphatidylcholine => Phosphatidylserine. Phosphatidylcholine + L-Serine <=> Phosphatidylserine + Choline (R07377). Catalysed by phosphatidylserine synthase 1: PTDSS1 (464296).
- Phosphatidylserine => 2-Acyl-sn-glycero-3-phosphoserine. Phosphatidylserine + H2O <=> 2-Acyl-sn-glycero-3-phosphoserine + Fatty acid (R04034, EC 3.1.1.111, 3.1.1.32). Catalysed by phosphatidylserine sn-1 acylhydrolase: PLA1A (470894); HRAS-like suppressor 3: PLAAT3, PLAAT2, 112204758.
- 2-Acyl-sn-glycero-3-phosphocholine => sn-Glycero-3-phosphocholine. 2-Acyl-sn-glycero-3-phosphocholine + H2O <=> sn-Glycero-3-phosphocholine + Fatty acid (R02747, EC 3.1.1.5). Catalysed by lysophospholipase II: LYPLA2 (749332); phospholipase B1, membrane-associated: PLB1; lysophospholipid hydrolase: PNPLA6.
- Phosphatidylethanolamine => Phosphatidate. Phosphatidylethanolamine + H2O <=> Ethanolamine + Phosphatidate (R02051, EC 3.1.4.4). Catalysed by phospholipase D1/2: PLD1, PLD2; phospholipase D3/4: PLD3, PLD4.
- Ethanolamine phosphate => Acetaldehyde. Ethanolamine phosphate + H2O <=> Acetaldehyde + Ammonia + Orthophosphate (R00748, EC 4.2.3.2). Catalysed by ethanolamine-phosphate phospho-lyase: ETNPPL (461428).
- Ethanolamine phosphate => Ethanolamine. Ethanolamine phosphate + H2O <=> Ethanolamine + Orthophosphate (R06870, EC 3.1.3.75). Catalysed by phosphoethanolamine/phosphocholine phosphatase: PHOSPHO1.
- Phosphatidylethanolamine => 1-Acyl-sn-glycero-3-phosphoethanolamine. Phosphatidylethanolamine + H2O <=> 1-Acyl-sn-glycero-3-phosphoethanolamine + Fatty acid (R02053, EC 3.1.1.4). Catalysed by secretory phospholipase A2: PLA2G2E, PLA2G2F, PLA2G2D, PLA2G12B, PLA2G10, PLA2G2A, PLA2G5, PLA2G3, PLA2G1B, PLA2G12A, PLA2G2C, 739070, 112205828, 112205829; phospholipase B1, membrane-associated: PLB1; cytosolic phospholipase A2: PLA2G4E, PLA2G4A, PLA2G4B, PLA2G4C, PLA2G4D, PLA2G4F; calcium-independent phospholipase A2: PLA2G6; HRAS-like suppressor 3: PLAAT3, PLAAT2, 112204758.
- 1-Acyl-sn-glycero-3-phosphoethanolamine => sn-Glycero-3-phosphoethanolamine. 1-Acyl-sn-glycero-3-phosphoethanolamine + H2O <=> Fatty acid + sn-Glycero-3-phosphoethanolamine (R03416, EC 3.1.1.5). Catalysed by lysophospholipase I: LYPLA1; phospholipase B1, membrane-associated: PLB1; lysophospholipid hydrolase: PNPLA6.
- sn-Glycero-3-phosphoethanolamine => Ethanolamine + sn-Glycerol 3-phosphate. sn-Glycero-3-phosphoethanolamine + H2O <=> Ethanolamine + sn-Glycerol 3-phosphate (R01470, EC 3.1.4.2). Catalysed by glycerophosphocholine phosphodiesterase GPCPD1: GPCPD1.
- 1-Acyl-sn-glycero-3-phosphoethanolamine => Phosphatidylethanolamine. Phosphatidylethanolamine + CoA <=> 1-Acyl-sn-glycero-3-phosphoethanolamine + Acyl-CoA (R04480, EC 2.3.1.23). Catalysed by lysophospholipid acyltransferase: LPCAT4; lysophospholipid acyltransferase 5: LPCAT3; lysophospholipid acyltransferase 1/2: MBOAT1, MBOAT2.
- Phosphatidylethanolamine => 2-Acyl-sn-glycero-3-phosphoethanolamine. Phosphatidylethanolamine + H2O <=> 2-Acyl-sn-glycero-3-phosphoethanolamine + Fatty acid (R02054, EC 3.1.1.32). Catalysed by HRAS-like suppressor 3: PLAAT3, PLAAT2, 112204758.
- 2-Acyl-sn-glycero-3-phosphoethanolamine => sn-Glycero-3-phosphoethanolamine. 2-Acyl-sn-glycero-3-phosphoethanolamine + H2O <=> Fatty acid + sn-Glycero-3-phosphoethanolamine (R03417, EC 3.1.1.5). Catalysed by lysophospholipase II: LYPLA2; phospholipase B1, membrane-associated: PLB1; lysophospholipid hydrolase: PNPLA6.
- Phosphatidylethanolamine => Phosphatidylserine. Phosphatidylethanolamine + L-Serine <=> Phosphatidylserine + Ethanolamine (R07376, EC 2.7.8.29). Catalysed by phosphatidylserine synthase 2: PTDSS2 (739066).
- CDP-diacylglycerol => Phosphatidylglycerophosphate. CDP-diacylglycerol + sn-Glycerol 3-phosphate <=> CMP + Phosphatidylglycerophosphate (R01801, EC 2.7.8.5). Catalysed by CDP-diacylglycerol---glycerol-3-phosphate 3-phosphatidyltransferase: PGS1 (454923).
- CDP-diacylglycerol + Phosphatidylglycerol => Cardiolipin. Phosphatidylglycerol + CDP-diacylglycerol <=> Cardiolipin + CMP (R02030, EC 2.7.8.41). Catalysed by cardiolipin synthase (CMP-forming): CRLS1 (458087).
- Monolysocardiolipin => Cardiolipin. Acyl-CoA + Monolysocardiolipin <=> CoA + Cardiolipin (R09037, EC 2.3.1.-). Catalysed by monolysocardiolipin acyltransferase: TAFAZZIN (449590); lysocardiolipin and lysophospholipid acyltransferase: LCLAT1.
- CDP-diacylglycerol => 1-Phosphatidyl-D-myo-inositol. CDP-diacylglycerol + myo-Inositol <=> CMP + 1-Phosphatidyl-D-myo-inositol (R01802, EC 2.7.8.11). Catalysed by CDP-diacylglycerol--inositol 3-phosphatidyltransferase: CDIPT (454028).
- 1-Acylglycerophosphoinositol => 1-Phosphatidyl-D-myo-inositol. Acyl-CoA + 1-Acylglycerophosphoinositol <=> CoA + 1-Phosphatidyl-D-myo-inositol (R09034, EC 2.3.1.-). Catalysed by lysocardiolipin and lysophospholipid acyltransferase: LCLAT1; lysophospholipid acyltransferase 7: MBOAT7 (107969800); lysophosphatidic acid acyltransferase / lysophosphatidylinositol acyltransferase: AGPAT3, AGPAT4.
- 1-Acyl-sn-glycero-3-phosphoserine => Phosphatidylserine. Acyl-CoA + 1-Acyl-sn-glycero-3-phosphoserine <=> CoA + Phosphatidylserine (R09035, EC 2.3.1.-). Catalysed by lysophospholipid acyltransferase: LPCAT4; lysophospholipid acyltransferase 5: LPCAT3; lysophospholipid acyltransferase 1/2: MBOAT1, MBOAT2.
- 1-Acyl-sn-glycero-3-phosphoglycerol => Phosphatidylglycerol. Acyl-CoA + 1-Acyl-sn-glycero-3-phosphoglycerol <=> CoA + Phosphatidylglycerol (R09036, EC 2.3.1.-). Catalysed by lysophosphatidylcholine acyltransferase / lyso-PAF acetyltransferase: LPCAT2, LPCAT1; lysophospholipid acyltransferase: LPCAT4; lysocardiolipin and lysophospholipid acyltransferase: LCLAT1; lysophosphatidylglycerol acyltransferase 1: LPGAT1 (745964).

## Modules complete in this genome
- Phosphatidylcholine (PC) biosynthesis, choline => PC (M00090)
- Phosphatidylcholine (PC) biosynthesis, PE => PC (M00091)
- Phosphatidylethanolamine (PE) biosynthesis, ethanolamine => PE (M00092)
